Oxidative phosphorylation - Claveliimonas bilis
KEGG pathway cbil00190
Organism: Claveliimonas bilis (Prokaryotes > Bacteria > Clostridia > Claveliimonas)
Projected from a reference pathway through KEGG orthologs, so not all of it need apply to this organism.
Class: Metabolism > Energy metabolism

## Reactions
* Ubiquinone + NADH + H+ => Ubiquinol + NAD+. Ubiquinone + NADH + H+ + 4 H+ <=> Ubiquinol + NAD+ + 4 H+ (R11945, EC 7.1.1.2). Catalysed by NADH-quinone oxidoreductase subunit G: EUBC25_19890.

## Other genes on the map
* atpA (EUBC25_12690): ATP synthase subunit alpha [K02111; EC 7.1.2.2, 7.2.2.1]
* atpD (EUBC25_12670): ATP synthase subunit beta [K02112; EC 7.1.2.2, 7.2.2.1]
* atpG (EUBC25_12680): ATP synthase gamma chain [K02115]
* EUBC25_12700: F0F1 ATP synthase subunit delta [K02113]
* atpC (EUBC25_12660): ATP synthase epsilon chain [K02114]
* atpA (EUBC25_12730): ATP synthase subunit a [K02108]
* atpF (EUBC25_12710): ATP synthase subunit b [K02109]
* EUBC25_12720: hypothetical protein [K02110]
* atpA (EUBC25_12470): V-type ATP synthase alpha chain [K02117; EC 7.1.2.2, 7.2.2.1]
* EUBC25_17300: ATP synthase subunit A [K02117; EC 7.1.2.2, 7.2.2.1]
* atpB (EUBC25_12460): V-type ATP synthase beta chain [K02118]
* EUBC25_17310: V-type ATP synthase subunit B [K02118]
* atpC (EUBC25_12490): ATP synthase subunit C [K02119]
* EUBC25_17250: V-type ATP synthase subunit C [K02119]
* atpD (EUBC25_12450): V-type ATP synthase subunit D [K02120]
* EUBC25_17320: V-type ATP synthase subunit D [K02120]
* EUBC25_12500: hypothetical protein [K02121]
* EUBC25_17290: hypothetical protein [K02121]
* atpF (EUBC25_12480): V-type ATP synthase subunit F [K02122]
* EUBC25_17280: V-type ATP synthase subunit F [K02122]
* EUBC25_12530: hypothetical protein [K02107]
* atpI (EUBC25_12520): V-type ATP synthase subunit I [K02123]
* EUBC25_17260: V-type ATP synthase subunit I [K02123]
* atpK (EUBC25_12510): V-type ATP synthase subunit K [K02124]
* EUBC25_17270: hypothetical protein [K02124]
* EUBC25_02840: manganese-dependent inorganic pyrophosphatase [K15986; EC 3.6.1.1]
* ppk (EUBC25_01130): polyphosphate kinase [K00937; EC 2.7.4.1]
* ppk (EUBC25_26150): polyphosphate kinase [K00937; EC 2.7.4.1]

## Modules complete in this genome
* F-type ATPase, prokaryotes and chloroplasts (M00157)
* V/A-type ATPase, prokaryotes (M00159)
